L-cysteine biosynthesis in Photorhabdus australis subsp. thailandensis

Class: Amino-acid biosynthesis. Proteins placed by automatic annotation (unreviewed entries).

Sub-pathway: L-cysteine from L-serine
Step 1 of 2: serine O-acetyltransferase (EC 2.3.1.30). Genes: cysE_2 (Ppb6_00320, A0A1C0U906)
  L-serine + acetyl-CoA = O-acetyl-L-serine + CoA [RHEA:24560]
Step 2 of 2: cysteine synthase (EC 2.5.1.47). Genes: cysK_1 (Ppb6_03540, A0A1C0U050), cysM (Ppb6_03544, A0A1C0U0D4)
  O-acetyl-L-serine + hydrogen sulfide = L-cysteine + acetate [RHEA:14829]
